Organism: Aspergillus novoparasiticus. Proteins placed by automatic annotation (unreviewed entries).

Member. Genes: BDV33DRAFT_164435 (A0A5N6F5V9)
  ATP + H2O = ADP + phosphate + H(+) [RHEA:13065]
Other members. Genes: MEF1 (BDV33DRAFT_138571, A0A5N6EIK5)

Pathway: polypeptide chain elongation (protein biosynthesis) in Aspergillus novoparasiticus.
